Organism: Setaria viridis
Source: MapMan bin assignment (PLAZA 5.0)

Genes assigned to this bin (1):
- LOC117853689 (pentatricopeptide repeat-containing protein At3g61360)

MapMan bin: RNA processing > organelle machinery > pre-mRNA splicing > mitochondrial RNA splicing > splicing factor (SLO3)
Identifier: 16.11.4.2.6
Parent bin: RNA processing > organelle machinery > pre-mRNA splicing > mitochondrial RNA splicing
